MapMan bin: Nucleotide metabolism > pyrimidines > de novo biosynthesis > dihydroorotase (PYR4)
Species: Manihot esculenta
Database: MapMan bin assignment (MapMan store resource 540)
Identifier: 6.2.1.3
Parent bin: Nucleotide metabolism > pyrimidines > de novo biosynthesis

Genes assigned to this bin (1):
- LOC110609301 (dihydroorotase, mitochondrial)
